One subsystem of EMBL GEMs Chlorogloeopsis fritschii PCC 6912, a genome-scale metabolic model of Chlorogloeopsis fritschii PCC 6912: 4 reactions and 3 genes.
The model file names no subsystems; reactions are grouped by the subsystem or pathway that their identifiers have in BiGG, VMH, KEGG or MetaCyc, so a group may be only a fragment of its pathway.

reaction | equation | compartment | EC | gene rule | PMID
Phenylacetate-CoA ligase (indoleacetate) | ATP + Coenzyme A + Indole 3 acetate => AMP + Diphosphate + S-2-(indol-3-yl)acetyl-CoA | cytosol | - | - | -
PUTA3 | L-Glutamate 5-semialdehyde + H2O + Nicotinamide adenine dinucleotide => L-Glutamate + 2 H+ + Nicotinamide adenine dinucleotide - reduced | cytosol | 1.2.1.88 | WP_016874358.1 | -
Ornithine transacetylase | N2-Acetyl-L-ornithine + L-Glutamate <=> N-Acetyl-L-glutamate + Ornithine | cytosol | 2.3.1.35 | WP_016873838.1 or WP_016875127.1 | -
Phosphoserine:homoserine phosphotransferase | L-Homoserine + O-Phospho-L-serine => O-Phospho-L-homoserine + L-Serine | cytosol | - | - | -

Genes: WP_016873838.1, WP_016875127.1, WP_016874358.1

Subsystem: Amino Acid Metabolism